Serotonin biosynthesis in Poecilia reticulata

Class: Aromatic compound metabolism. Proteins placed by automatic annotation (unreviewed entries).

Sub-pathway: serotonin from L-tryptophan
Step 1 of 2: tryptophan 5-monooxygenase (EC 1.14.16.4). Genes: ENSPREG00000002705.1 (A0A3P9N2Q2), ENSPREG00000013736.1 (A0A3P9PEP1), ENSPREG00000016917.1 (A0A3P9PTP6)
  (6R)-L-erythro-5,6,7,8-tetrahydrobiopterin + L-tryptophan + O2 = 5-hydroxy-L-tryptophan + (4aS,6R)-4a-hydroxy-L-erythro-5,6,7,8-tetrahydrobiopterin [RHEA:16709]
